Glycerophospholipid metabolism in Geodermatophilus siccatus

Class: Membrane lipid metabolism. Proteins placed by automatic annotation (unreviewed entries).

Member: glycerol-3-phosphate dehydrogenase [NAD(P)(+)] (EC 1.1.1.94); glycerol-3-phosphate dehydrogenase (NAD(+)) (EC 1.1.1.8). Genes: gpsA (SAMN05660642_00107, A0A1G9KQ86)
  sn-glycerol 3-phosphate + NAD(+) = dihydroxyacetone phosphate + NADH + H(+) [RHEA:11092]
  sn-glycerol 3-phosphate + NADP(+) = dihydroxyacetone phosphate + NADPH + H(+) [RHEA:11096]
